Organism: Trifolium pratense
Source: MapMan bin assignment (PLAZA 5.0)

Genes assigned to this bin (1):
- TPR.G4255

MapMan bin: External stimuli response > symbiont > arbuscule branching > RAM1-dependent transcription factor (WRI5)
Identifier: 26.10.2.2
Parent bin: External stimuli response > symbiont > arbuscule branching
